A KEGG organism pathway
Organism: Vespa crabro (European hornet) (Eukaryotes > Animals > Insects > Hymenoptera)
The steps and any description are KEGG's general ones. This genome's genes are matched to them by orthology.

Genes:
  124432235: collagen alpha-1(XI) chain-like [K19721]
  Tsp (124429871): cartilage oligomeric matrix protein isoform X1 [K04659]
  124423072: fibrillin-1-like isoform X1 [K23342]
  124426473: fibrillin-2-like [K23342]
  Col4a1 (124428876): collagen alpha-1(IV) chain [K06237]
  124428877: collagen alpha-5(IV) chain-like [K06237]
  124427180: fibrillin-1-like [K17307]
  Ndg (124425105): nidogen-like isoform X1 [K06826]
  Sdc (124429242): syndecan-like isoform X1 [K16336]
  124423564: agrin-like isoform X1 [K06254]
  wb (124428778): laminin subunit alpha-2 isoform X1 [K05637]
  mew (124421782): integrin alpha-PS1 isoform X1 [K06583]
  124425404: integrin beta-PS-like [K05719]
  mys (124426814): integrin beta-PS isoform X1 [K05719]
  rhea (124427311): talin-1 isoform X1 [K06271]
  Vinc (124423088): vinculin isoform X1 [K05700]
  Arp1 (124422808): actin-5C [K05692]
  124428706: actin, clone 205 isoform X1 [K05692]
  124428707: actin, clone 205-like [K05692]
  124432246: uncharacterized protein LOC124432246 isoform X1 [K06265]
  Scgalpha (124428541): epsilon-sarcoglycan isoform X1 [K27061]
  Scgbeta (124425421): uncharacterized protein LOC124425421 [K12566]
  Scgdelta (124431718): zeta-sarcoglycan isoform X1 [K12563]
  124423041: uncharacterized protein LOC124423041 [K22194]
  Syn1 (124429204): beta-1-syntrophin [K24064]
  124425410: sodium/potassium-transporting ATPase subunit alpha-like [K01539; EC 7.2.2.13]
  Atpalpha (124428747): sodium/potassium-transporting ATPase subunit alpha isoform X1 [K01539; EC 7.2.2.13]
  124430304: sodium/potassium-transporting ATPase subunit beta-2 [K01540]
  124430388: sodium/potassium-transporting ATPase subunit beta-2-like [K01540]
  124430389: sodium/potassium-transporting ATPase subunit beta-2-like [K01540]
  124430561: sodium/potassium-transporting ATPase subunit beta-1-like [K01540]
  alpha-Spec (124429425): spectrin alpha chain [K06114]
  beta-Spec (124422872): spectrin beta chain isoform X1 [K06115]
  kst (124427327): spectrin beta chain isoform X1 [K06115]
  Mlp84B (124425055): muscle LIM protein Mlp84B isoform X1 [K09377]
  Mhc (124429845): myosin heavy chain, muscle isoform X1 [K17751]
  zip (124427822): myosin heavy chain, non-muscle isoform X1 [K10352]
  TpnT (124431053): troponin T, skeletal muscle isoform X1 [K12046]
  Tm1 (124422920): myosin-10 isoform X1 [K10373]
  Tm2 (124430276): tropomyosin-1 [K10373]
  124424079: tropomyosin-2-like [K10374]
  sls (124430547): titin isoform X1 [K12567; EC 2.7.11.1]
  Zasp66 (124423563): PDZ and LIM domain protein 3 isoform X1 [K23353]
  cpa (124425975): F-actin-capping protein subunit alpha [K10364]
  cpb (124421870): F-actin-capping protein subunit beta [K10365]
  Zasp52 (124423764): PDZ and LIM domain protein Zasp isoform X1 [K19867]
  tmod (124431829): tropomodulin isoform X1 [K10370]
  Frl (124428855): formin-like protein isoform X1 [K23957]
  form3 (124429608): uncharacterized protein LOC124429608 isoform X1 [K23958]
  DAAM (124428577): disheveled-associated activator of morphogenesis 1 isoform X1 [K04512]
  dia (124425663): protein diaphanous isoform X1 [K05741]
  Eno (124427335): enolase isoform X1 [K01689; EC 4.2.1.11]
  124430556: enolase-like [K01689; EC 4.2.1.11]
  124421930: uncharacterized protein LOC124421930 isoform X1 [K09255]
  124431025: ankyrin-2-like [K09255]
  Tmem43 (124429626): transmembrane protein 43 homolog isoform X1 [K27488]
  LBR (124426035): delta(14)-sterol reductase LBR isoform X1 [K19532; EC 1.3.1.70]
  124427124: lamin Dm0-like isoform X1 [K07611]

This pathway is Cytoskeleton in muscle cells - Vespa crabro (European hornet).
KEGG pathway vcrb04820
Class: Cellular Processes > Cell motility
